# Lysine degradation - Anaerosinus gibii
KEGG pathway sgbi00310
Organism: Anaerosinus gibii (Prokaryotes > Bacteria > other Bacillota > Anaerosinus)
Derived from the reference map by orthology, which does not show that the pathway is active here.
Only part of this genome's gene assignments is listed here.
Class: Metabolism > Amino acid metabolism

[Reactions]
  5-Aminopentanoate <=> 5-Oxopentanoate. 5-Aminopentanoate + 2-Oxoglutarate <=> 5-Oxopentanoate + L-Glutamate (R02274, EC 2.6.1.48). Catalysed by 4-aminobutyrate aminotransferase / (S)-3-amino-2-methylpropionate transaminase / 5-aminovalerate transaminase: P3F81_05250.
  L-Lysine <=> D-Lysine (R00460, EC 5.1.1.10). Catalysed by amino-acid racemase: P3F81_02190.
  Cadaverine => 5-Aminopentanal. Cadaverine + 2-Oxoglutarate <=> 5-Aminopentanal + L-Glutamate (R12214, EC 2.6.1.82). Catalysed by putrescine aminotransferase: P3F81_06710.
  D-Lysine <=> 6-Amino-2-oxohexanoate. D-Lysine + 2-Oxo acid <=> 6-Amino-2-oxohexanoate + D-Amino acid (R02851, EC 2.6.1.21). Catalysed by D-alanine transaminase: dat (P3F81_07115).
  4-Trimethylammoniobutanal => 4-Trimethylammoniobutanoate. 4-Trimethylammoniobutanal + NAD+ + H2O <=> 4-Trimethylammoniobutanoate + NADH + H+ (R03283, EC 1.2.1.3). Catalysed by aldehyde dehydrogenase (NAD+): P3F81_04245.
